A KEGG organism pathway
Organism: Aciduliprofundum sp. MAR08-339 (Prokaryotes > Archaea > Thermoplasmatota > Aciduliprofundum)
Genes are placed on KEGG's reference pathway by orthology. The organism may not use every step.

Reaction sequence 1 (genes listed for only part of it):
1. Propanoyl-CoA => (S)-Methylmalonyl-CoA. Reaction R01859. No gene is listed for this step.
2. (S)-Methylmalonyl-CoA => (R)-Methylmalonyl-CoA. (R)-Methylmalonyl-CoA <=> (S)-Methylmalonyl-CoA (R02765, EC 5.1.99.1). Catalysed by methylmalonyl-CoA/ethylmalonyl-CoA epimerase: AciM339_1179.
3. (R)-Methylmalonyl-CoA <=> Succinyl-CoA (R00833, EC 5.4.99.2). Catalysed by methylmalonyl-CoA mutase, N-terminal domain: AciM339_1180; methylmalonyl-CoA mutase, C-terminal domain: AciM339_1177.

Further reactions:
* Acetyl-CoA => Acetoacetyl-CoA. 2 Acetyl-CoA <=> CoA + Acetoacetyl-CoA (R00238, EC 2.3.1.9). Catalysed by acetyl-CoA C-acetyltransferase: AciM339_0717.
* (2S)-Ethylmalonyl-CoA <=> (2R)-Ethylmalonyl-CoA (R09979, EC 5.1.99.1). Catalysed by methylmalonyl-CoA/ethylmalonyl-CoA epimerase: AciM339_1179.
* D-Ribulose 1,5-bisphosphate => 2-Phosphoglycolate + 3-Phospho-D-glycerate. D-Ribulose 1,5-bisphosphate + Oxygen <=> 3-Phospho-D-glycerate + 2-Phosphoglycolate (R03140, EC 4.1.1.39). Catalysed by ribulose-bisphosphate carboxylase large chain: AciM339_1392.
* 2-Phosphoglycolate => Glycolate. 2-Phosphoglycolate + H2O <=> Glycolate + Orthophosphate (R01334, EC 3.1.3.18). Catalysed by phosphoglycolate phosphatase: AciM339_0480; phosphoglycolate phosphatase: AciM339_1520.
* Glyoxylate + L-Glutamate => 2-Oxoglutarate + Glycine. Glycine + 2-Oxoglutarate <=> Glyoxylate + L-Glutamate (R00372, EC 2.6.1.-). Catalysed by 2-aminoadipate transaminase: AciM339_1072; glyoxylate aminotransferase: AciM339_0118.
* Glyoxylate => Glycine. L-Alanine + Glyoxylate <=> Pyruvate + Glycine (R00369, EC 2.6.1.-). Catalysed by 2-aminoadipate transaminase: AciM339_1072; glyoxylate aminotransferase: AciM339_0118.
* Glycine => L-Serine. 5,10-Methylenetetrahydrofolate + Glycine + H2O <=> Tetrahydrofolate + L-Serine (R00945, EC 2.1.2.1). Catalysed by glycine hydroxymethyltransferase: AciM339_0400, AciM339_0989.
* Hydroxypyruvate => D-Glycerate. D-Glycerate + NAD+ <=> Hydroxypyruvate + NADH + H+ (R01388, EC 1.1.1.26). Catalysed by glyoxylate reductase: AciM339_0056.
* Glycine => Ammonia. Glycine + Tetrahydrofolate + NAD+ <=> 5,10-Methylenetetrahydrofolate + Ammonia + CO2 + NADH + H+ (R01221, EC 1.4.1.27). Catalysed by glycine cleavage system P protein (glycine dehydrogenase) subunit 1: AciM339_0362; glycine cleavage system P protein (glycine dehydrogenase) subunit 2: AciM339_0361; glycine cleavage system T protein (aminomethyltransferase): AciM339_0572; glycine cleavage system H protein: AciM339_1281.
* Acetyl-CoA + Oxaloacetate <=> Citrate. Citrate + CoA <=> Acetyl-CoA + H2O + Oxaloacetate (R00351, EC 2.3.3.5). Catalysed by 2-methylcitrate synthase: AciM339_1038.
* Glycolate <=> Glyoxylate. Glycolate + NAD+ <=> Glyoxylate + NADH + H+ (R00717, EC 1.1.1.26). Catalysed by glyoxylate reductase: AciM339_0056.
* L-Glutamate => L-Glutamine. ATP + L-Glutamate + Ammonia <=> ADP + Orthophosphate + L-Glutamine (R00253, EC 6.3.1.2). Catalysed by glutamine synthetase: AciM339_1071, AciM339_1533.
* D-Glycerate => 2-Phospho-D-glycerate. D-Glycerate + ATP <=> 2-Phospho-D-glycerate + ADP (R08572, EC 2.7.1.165). Catalysed by glycerate 2-kinase: AciM339_0441.

Name of this pathway: Glyoxylate and dicarboxylate metabolism - Aciduliprofundum sp. MAR08-339
KEGG pathway acf00630
Class: Metabolism > Carbohydrate metabolism

Modules complete in this genome:
* Pentose bisphosphate pathway (nucleoside degradation), archaea, nucleoside/NMP => 3-PGA/glycerone phosphate (M00968)
